Organism: Sulfitobacter delicatus. Proteins placed by automatic annotation (unreviewed entries).

Sub-pathway: GMP from XMP (L-Gln route)
Step 1 of 1: GMP synthase (glutamine-hydrolyzing) (EC 6.3.5.2). Genes: guaA (SAMN04489759_105141, A0A1G7SAZ0)
  XMP + L-glutamine + ATP + H2O = GMP + L-glutamate + AMP + diphosphate + 2 H(+) [RHEA:11680]

Pathway: GMP biosynthesis (purine metabolism) in Sulfitobacter delicatus.
